A KEGG organism pathway
Organism: Aristolochia californica (Eukaryotes > Plants > other Core angiosperms > Birthwort family)
Derived from the reference map by orthology, which does not show that the pathway is active here.
Only part of this genome's gene assignments is listed here.

Interactions and regulation (reference wiring, genes placed by orthology):
* Key: -> activation, -| inhibition, => induced expression, =| repressed expression, --- binding, -+- dissociation, ..> indirect effect, -/- lost interaction, ... state change.
* 4-Aminobutanoate is linked to 137953474 [SLC32A]/137965184 [SLC32A] (relation type not given)
* Glycine is linked to 137953474 [SLC32A]/137965184 [SLC32A] (relation type not given)

Genes:
* 137953197: guanine nucleotide-binding protein subunit beta-1-like [K04536]
* 137953474: amino acid transporter AVT1B-like [K15015]
* 137965184: amino acid transporter AVT1E-like [K15015]

This pathway is Neuroactive ligand signaling - Aristolochia californica.
KEGG pathway acak04082
Class: Environmental Information Processing > Signaling molecules and interaction
